GMP biosynthesis in Lampropedia hyalina DSM 16112

Class: Purine metabolism. Proteins placed by automatic annotation (unreviewed entries).

Sub-pathway: GMP from XMP (L-Gln route)
Step 1 of 1: GMP synthase (glutamine-hydrolyzing) (EC 6.3.5.2). Genes: guaA (SAMN02745117_01168, A0A1M4Y4H9)
  XMP + L-glutamine + ATP + H2O = GMP + L-glutamate + AMP + diphosphate + 2 H(+) [RHEA:11680]
